Pathway: Biosynthesis of various plant secondary metabolites - Lactuca sativa (garden lettuce)
KEGG pathway lsv00999
Organism: Lactuca sativa (garden lettuce) (Eukaryotes > Plants > Eudicots > Daisy family)
Derived from the reference map by orthology, which does not show that the pathway is active here.
Class: Metabolism > Biosynthesis of other secondary metabolites

Reactions
- (S)-2,3-Epoxysqualene <=> beta-Amyrin (R06469, EC 5.4.99.39). Catalysed by beta-amyrin synthase: LOC111918115 (111918115), LOC111918119 (111918119), LOC111918120 (111918120), LOC111918121 (111918121), LOC128126722 (128126722), LOC128126723 (128126723), LOC128126724 (128126724), LOC128126725 (128126725), LOC111884163 (111884163), LOC111918118 (111918118).
- beta-Amyrin => Oleanolic acid. beta-Amyrin + 3 Oxygen + 3 [Reduced NADPH---hemoprotein reductase] <=> Oleanolic acid + 3 [Oxidized NADPH---hemoprotein reductase] + 4 H2O (R10924, EC 1.14.14.126). Catalysed by beta-amyrin 28-monooxygenase: 111918815, 111918848, 111918849, 111910266, 111885055, 111887682.
- (+)-Pinoresinol => Lariciresinol. Lariciresinol + NADP+ <=> (+)-Pinoresinol + NADPH + H+ (R10225, EC 1.23.1.1). Catalysed by pinoresinol/lariciresinol reductase: PRR1 (111898507), LOC111902652 (111902652), LOC111887528 (111887528).
- Lariciresinol => Secoisolariciresinol. Secoisolariciresinol + NADP+ <=> Lariciresinol + NADPH + H+ (R10226, EC 1.23.1.2). Catalysed by pinoresinol/lariciresinol reductase: PRR1, LOC111902652, LOC111887528.
- L-Methionine => S-Adenosyl-L-methionine. Orthophosphate + Diphosphate + S-Adenosyl-L-methionine <=> ATP + L-Methionine + H2O (R00177, EC 2.5.1.6). Catalysed by S-adenosylmethionine synthetase: LOC111893008 (111893008), LOC111894057 (111894057), LOC111916361 (111916361), LOC111914201 (111914201), LOC111880479 (111880479).
- S-Adenosyl-L-methionine => Nicotianamine. 3 S-Adenosyl-L-methionine <=> 3 5'-Methylthioadenosine + Nicotianamine (R00075, EC 2.5.1.43). Catalysed by nicotianamine synthase: LOC111878037 (111878037), LOC111878402 (111878402), LOC111878404 (111878404), LOC111878908 (111878908).
- (-)-Pinoresinol => (-)-Lariciresinol. (-)-Lariciresinol + NADP+ <=> (-)-Pinoresinol + NADPH + H+ (R10227, EC 1.23.1.3). Catalysed by pinoresinol/lariciresinol reductase: PRR1, LOC111902652, LOC111887528.
- (-)-Lariciresinol => (+)-Secoisolariciresinol. (+)-Secoisolariciresinol + NADP+ <=> (-)-Lariciresinol + NADPH + H+ (R10228, EC 1.23.1.4). Catalysed by pinoresinol/lariciresinol reductase: PRR1, LOC111902652, LOC111887528.
- cis-beta-D-Glucosyl-2-hydroxycinnamate => cis-2-Hydroxycinnamate. cis-beta-D-Glucosyl-2-hydroxycinnamate + H2O <=> cis-2-Hydroxycinnamate + D-Glucose (R04998, EC 3.2.1.21). Catalysed by beta-glucosidase: LOC111920522 (111920522); beta-glucosidase: 111899784, 111899787, 111899789, 111899790, 111907753, 111887319, 111887443; beta-glucosidase: 111915136, 111920034, 111910046, 111904869, 111916906, 111916989, 111916994, 111886152.
- Feruloyl-CoA => 6-Hydroxyferuloyl-CoA. Feruloyl-CoA + 2-Oxoglutarate + Oxygen <=> 6-Hydroxyferuloyl-CoA + Succinate + CO2 (R11549, EC 1.14.11.61). Catalysed by feruloyl-CoA 6-hydroxylase: LOC111890219 (111890219), LOC111919843 (111919843), LOC111919866 (111919866), LOC111919868 (111919868), LOC111919869 (111919869), LOC111882077 (111882077), LOC111882078 (111882078).
- Scopoletin => Scopolin. UDP-glucose + Scopoletin <=> UDP + Scopolin (R03594, EC 2.4.1.128). Catalysed by scopoletin glucosyltransferase: 111877419, 111878832.
- Scopoletin => Fraxetin. Scopoletin + 2-Oxoglutarate + Oxygen <=> Fraxetin + Succinate + CO2 (R12222, EC 1.14.11.60). Catalysed by scopoletin 8-hydroxylase: 111890983, 111890990, 111891065, 111902368.
- Fraxetin => Sideretin. Fraxetin + [Reduced NADPH---hemoprotein reductase] + Oxygen <=> Sideretin + [Oxidized NADPH---hemoprotein reductase] + H2O (R12223, EC 1.14.14.164). Catalysed by fraxetin 5-hydroxylase: 111893788, 111876237, 111876238.
- 3-Dehydroshikimate => 3,5-Dehydroshikimate. 3-Dehydroshikimate + NADP+ <=> 3,5-Dehydroshikimate + NADPH + H+ (R12885, EC 1.1.1.25). Catalysed by 3-dehydroquinate dehydratase / shikimate dehydrogenase: 111897863, MEE32 (111906236), 111900911.
